Acetoin degradation in Nitrosococcus halophilus Nc 4

Class: Ketone degradation. Proteins placed by automatic annotation (unreviewed entries).

Other members. Genes: Nhal_1532 (D5C1P0)
